One subsystem of Path2Models BMID000000140951, a genome-scale metabolic model of Lodderomyces elongisporus (strain ATCC 11503 / CBS 2605 / JCM 1781 / NBRC 1676 / NRRL YB-4239): 4 reactions and 2 genes.
The model assigns no subsystems; reactions are grouped by the KEGG pathway of their KEGG reaction, so a group may be only a fragment of its pathway. Arrows are two-way because the pipeline did not curate directions.

1. biotin:CoA ligase (AMP-forming), EC 6.2.1.11, 6.3.4.10, 6.3.4.11, 6.3.4.15, 6.3.4.9
   H(+) + ATP + biotin ⇌ diphosphate(3-) + biotinyl-5'-AMP  (intracellular)
   Genes: LELG_05238

2. Biotinyl-5'-AMP:apo-[carboxylase] ligase (AMP-forming), EC 6.3.4.10, 6.3.4.11, 6.3.4.15, 6.3.4.9
   H(+) + AMP + Holo-[carboxylase] ⇌ biotinyl-5'-AMP + Apo-[carboxylase]  (intracellular)
   Genes: LELG_05238

3. glutaryl-[acp]-methyl-ester:malonyl-[acyl-carrier protein] C-acyltransferase (decarboxylating), EC 2.3.1.179, 2.3.1.41
   CO(2) + holo-[acyl-carrier protein] + 3-Ketopimeloyl-[acp] methyl ester ⇌ carboxyacetyl-[acyl-carrier protein] + Glutaryl-[acp] methyl ester  (intracellular)
   Genes: LELG_02858

4. malonyl-[acyl-carrier protein]-methyl-ester:malonyl-[acyl-carrier protein] C-acyltransferase, EC 2.3.1.179, 2.3.1.41
   CO(2) + holo-[acyl-carrier protein] + 3-Ketoglutaryl-[acp] methyl ester ⇌ carboxyacetyl-[acyl-carrier protein] + Malonyl-[acp] methyl ester  (intracellular)
   Genes: LELG_02858

Genes: LELG_05238, LELG_02858

Subsystem: Biotin metabolism